Organism: Saccharomyces pastorianus. Proteins placed by automatic annotation (unreviewed entries).

Member: purine-nucleoside phosphorylase (EC 2.4.2.1). Genes: PNP1_1 (GRS66_003528, A0A6C1DXC4), PNP1_2 (GRS66_009422, A0A6C1EC01)
  a purine D-ribonucleoside + phosphate = a purine nucleobase + alpha-D-ribose 1-phosphate [RHEA:19805]

Pathway: purine nucleoside salvage (purine metabolism) in Saccharomyces pastorianus.
